Pathway: beta-Alanine metabolism - Aquipseudomonas alcaligenes
KEGG pathway palc00410
Organism: Aquipseudomonas alcaligenes (Prokaryotes > Bacteria > other Gammaproteobacteria > Aquipseudomonas)
Derived from the reference map by orthology, which does not show that the pathway is active here.
Only part of this genome's gene assignments is listed here.
Class: Metabolism > Metabolism of other amino acids

[Reactions]
* Propanoyl-CoA <=> Propenoyl-CoA. Electron-transferring flavoprotein + Propanoyl-CoA <=> Reduced electron-transferring flavoprotein + Propenoyl-CoA (R04432, EC 1.3.8.1). Catalysed by butyryl-CoA dehydrogenase: A0T30_12625.
* Propenoyl-CoA <=> 3-Hydroxypropionyl-CoA. 3-Hydroxypropionyl-CoA <=> Propenoyl-CoA + H2O (R03045, EC 4.2.1.17). Catalysed by 3-hydroxyacyl-CoA dehydrogenase / enoyl-CoA hydratase / 3-hydroxybutyryl-CoA epimerase: A0T30_14095; 3-hydroxyacyl-CoA dehydrogenase / enoyl-CoA hydratase / 3-hydroxybutyryl-CoA epimerase / enoyl-CoA isomerase: fadB (A0T30_14515).
* 3-Oxopropanoate => Acetyl-CoA. 3-Oxopropanoate + CoA + NAD+ <=> Acetyl-CoA + CO2 + NADH + H+ (R00705, EC 1.2.1.18, 1.2.1.27). Catalysed by malonate-semialdehyde dehydrogenase (acetylating) / methylmalonate-semialdehyde dehydrogenase: A0T30_06735, A0T30_07930.
* 3-Oxopropanoate => Acetyl-CoA. 3-Oxopropanoate + CoA + NADP+ <=> Acetyl-CoA + CO2 + NADPH + H+ (R00706, EC 1.2.1.18). Catalysed by malonate-semialdehyde dehydrogenase (acetylating) / methylmalonate-semialdehyde dehydrogenase: A0T30_06735, A0T30_07930.
* 3-Oxopropanoate <=> beta-Alanine. L-Alanine + 3-Oxopropanoate <=> Pyruvate + beta-Alanine (R00907, EC 2.6.1.18). Catalysed by beta-alanine--pyruvate transaminase: A0T30_06730.
* beta-Alanine => Pantothenate. ATP + (R)-Pantoate + beta-Alanine <=> AMP + Diphosphate + Pantothenate (R02473, EC 6.3.2.1). Catalysed by pantoate--beta-alanine ligase: A0T30_18020.
* L-Aspartate => beta-Alanine. L-Aspartate <=> beta-Alanine + CO2 (R00489, EC 4.1.1.11). Catalysed by aspartate 1-decarboxylase: A0T30_18025.
* 4-Aminobutyraldehyde => 4-Aminobutanoate. 4-Aminobutyraldehyde + NAD+ + H2O <=> 4-Aminobutanoate + NADH + H+ (R02549, EC 1.2.1.19). Catalysed by aminobutyraldehyde dehydrogenase: A0T30_07035, A0T30_07065.
